Riboflavin biosynthesis in Gemmatimonas aurantiaca T-27

Class: Cofactor biosynthesis. Proteins placed by automatic annotation (unreviewed entries).

Sub-pathway: 2-hydroxy-3-oxobutyl phosphate from D-ribulose 5-phosphate
Step 1 of 1: 3,4-dihydroxy-2-butanone-4-phosphate synthase (EC 4.1.99.12); GTP cyclohydrolase II (EC 3.5.4.25). Genes: ribBA (GAU_1473, C1A8F5)
  D-ribulose 5-phosphate = (2S)-2-hydroxy-3-oxobutyl phosphate + formate + H(+) [RHEA:18457]
  GTP + 4 H2O = 2,5-diamino-6-hydroxy-4-(5-phosphoribosylamino)-pyrimidine + formate + 2 phosphate + 3 H(+) [RHEA:23704]

Sub-pathway: 5-amino-6-(D-ribitylamino)uracil from GTP
Step 2 of 4: diaminohydroxyphosphoribosylaminopyrimidine deaminase (EC 3.5.4.26); 5-amino-6-(5-phosphoribosylamino)uracil reductase (EC 1.1.1.193). Genes: ribD (GAU_1471, C1A8F3)
  2,5-diamino-6-hydroxy-4-(5-phosphoribosylamino)-pyrimidine + H2O + H(+) = 5-amino-6-(5-phospho-D-ribosylamino)uracil + NH4(+) [RHEA:21868]
  5-amino-6-(5-phospho-D-ribitylamino)uracil + NADP(+) = 5-amino-6-(5-phospho-D-ribosylamino)uracil + NADPH + H(+) [RHEA:17845]
